Folate biosynthesis - Sitophilus oryzae (rice weevil)
KEGG pathway soy00790
Organism: Sitophilus oryzae (rice weevil) (Eukaryotes > Animals > Insects > Coleoptera)
Projected from a reference pathway through KEGG orthologs, so not all of it need apply to this organism.
Class: Metabolism > Metabolism of cofactors and vitamins

[Tetrahydrobiopterin biosynthesis, GTP => BH4 (module M00842, complete in this genome)]
1) GTP => Formamidopyrimidine nucleoside triphosphate. GTP + H2O <=> Formamidopyrimidine nucleoside triphosphate (R00428, EC 3.5.4.16). Catalysed by GTP cyclohydrolase IA: 115885210, 115885217.
2) Formamidopyrimidine nucleoside triphosphate => 2,5-Diaminopyrimidine nucleoside triphosphate. Formamidopyrimidine nucleoside triphosphate + H2O <=> 2,5-Diaminopyrimidine nucleoside triphosphate + Formate (R05046, EC 3.5.4.16). Catalysed by GTP cyclohydrolase IA: 115885210, 115885217.
3) 2,5-Diaminopyrimidine nucleoside triphosphate <=> 2,5-Diamino-6-(5'-triphosphoryl-3',4'-trihydroxy-2'-oxopentyl)-amino-4-oxopyrimidine (R05048, EC 3.5.4.16). Catalysed by GTP cyclohydrolase IA: 115885210, 115885217.
4) 2,5-Diamino-6-(5'-triphosphoryl-3',4'-trihydroxy-2'-oxopentyl)-amino-4-oxopyrimidine => 7,8-Dihydroneopterin 3'-triphosphate. 7,8-Dihydroneopterin 3'-triphosphate + H2O <=> 2,5-Diamino-6-(5'-triphosphoryl-3',4'-trihydroxy-2'-oxopentyl)-amino-4-oxopyrimidine (R04639, EC 3.5.4.16). Catalysed by GTP cyclohydrolase IA: 115885210, 115885217.
5) 7,8-Dihydroneopterin 3'-triphosphate => 6-Pyruvoyltetrahydropterin. 7,8-Dihydroneopterin 3'-triphosphate <=> 6-Pyruvoyltetrahydropterin + Triphosphate (R04286, EC 4.2.3.12). Catalysed by 6-pyruvoyltetrahydropterin/6-carboxytetrahydropterin synthase: purple (115883200).
6) 6-Pyruvoyltetrahydropterin => Tetrahydrobiopterin. Tetrahydrobiopterin + 2 NADP+ <=> 6-Pyruvoyltetrahydropterin + 2 NADPH + 2 H+ (R08208, EC 1.1.1.153). Catalysed by sepiapterin reductase: 115891624, 115891651, 115891673.

[Molybdenum cofactor biosynthesis, GTP => molybdenum cofactor (module M00880, complete in this genome)]
1) GTP => (8S)-3',8-Cyclo-7,8-dihydroguanosine 5'-triphosphate. GTP + S-Adenosyl-L-methionine + Reduced acceptor <=> (8S)-3',8-Cyclo-7,8-dihydroguanosine 5'-triphosphate + 5'-Deoxyadenosine + L-Methionine + Acceptor (R09394, EC 4.1.99.22). Catalysed by GTP 3',8-cyclase / cyclic pyranopterin monophosphate synthase: Mocs1 (115882540).
2) (8S)-3',8-Cyclo-7,8-dihydroguanosine 5'-triphosphate => Precursor Z. (8S)-3',8-Cyclo-7,8-dihydroguanosine 5'-triphosphate + H2O <=> Precursor Z + Diphosphate (R11372, EC 4.6.1.17). Catalysed by GTP 3',8-cyclase / cyclic pyranopterin monophosphate synthase: Mocs1.
3) Precursor Z => Molybdopterin. Precursor Z + 2 Thiocarboxy-[sulfur-carrier protein] <=> Molybdopterin + 2 Sulfur-carrier protein (R09395, EC 2.8.1.12). Catalysed by molybdopterin synthase catalytic subunit: Mocs2B (115887979).
4) Molybdopterin => Adenylated molybdopterin. ATP + Molybdopterin <=> Diphosphate + Adenylated molybdopterin (R09726, EC 2.7.7.75). Catalysed by gephyrin: cin (115874629).
5) Adenylated molybdopterin => Molybdoenzyme molybdenum cofactor. Adenylated molybdopterin + Molybdate <=> Molybdoenzyme molybdenum cofactor + AMP + H2O (R09735, EC 2.10.1.1). Catalysed by gephyrin: cin.

[Tetrahydrofolate biosynthesis, GTP => THF (module M00126, partly present)]
1) GTP => Formamidopyrimidine nucleoside triphosphate. Reaction R00428 (115885210, 115885217), as in step 1 of module M00842.
2) Formamidopyrimidine nucleoside triphosphate => 2,5-Diaminopyrimidine nucleoside triphosphate. Reaction R05046 (115885210, 115885217), as in step 2 of module M00842.
3) 2,5-Diaminopyrimidine nucleoside triphosphate => 2,5-Diamino-6-(5'-triphosphoryl-3',4'-trihydroxy-2'-oxopentyl)-amino-4-oxopyrimidine. Reaction R05048 (115885210, 115885217), as in step 3 of module M00842.
4) 2,5-Diamino-6-(5'-triphosphoryl-3',4'-trihydroxy-2'-oxopentyl)-amino-4-oxopyrimidine => 7,8-Dihydroneopterin 3'-triphosphate. Reaction R04639 (115885210, 115885217), as in step 4 of module M00842.
5) 7,8-Dihydroneopterin 3'-triphosphate => Dihydroneopterin phosphate. Reaction R04638. No gene is listed for this step.
6) Dihydroneopterin phosphate => 7,8-Dihydroneopterin. Reaction R04621. No gene is listed for this step.
Alternative to steps 5-6: 7,8-Dihydroneopterin 3'-triphosphate => 7,8-Dihydroneopterin. 7,8-Dihydroneopterin 3'-triphosphate + 3 H2O <=> 7,8-Dihydroneopterin + 3 Orthophosphate (R04620, EC 3.1.3.1). Catalysed by alkaline phosphatase: 115874252, 115878844, 115878887.
7) 7,8-Dihydroneopterin => 6-(Hydroxymethyl)-7,8-dihydropterin. Reaction R03504. No gene is listed for this step.
8) 6-(Hydroxymethyl)-7,8-dihydropterin => 6-Hydroxymethyl-7,8-dihydropterin diphosphate. Reaction R03503. No gene is listed for this step.
9) From the product of step 7: 6-(Hydroxymethyl)-7,8-dihydropterin => Dihydropteroate. Reaction R03066. No gene is listed for this step.
10) From the product of step 8: 6-Hydroxymethyl-7,8-dihydropterin diphosphate => Dihydropteroate. Reaction R03067. No gene is listed for this step.
11) Dihydropteroate => Dihydrofolate. ATP + Dihydropteroate + L-Glutamate <=> ADP + Orthophosphate + Dihydrofolate (R02237, EC 6.3.2.17). Catalysed by folylpolyglutamate synthase: Fpgs1 (115880567).
12) Dihydrofolate <=> Tetrahydrofolate. Tetrahydrofolate + NAD+ <=> Dihydrofolate + NADH + H+ (R00936, EC 1.5.1.3). Catalysed by dihydrofolate reductase: 115885357, 115885404. Alternatively: Tetrahydrofolate + NADP+ <=> Dihydrofolate + NADPH + H+ (R00939, EC 1.5.1.3). Catalysed by dihydrofolate reductase: 115885357, 115885404.

[Further reactions]
7,8-Dihydroneopterin 3'-triphosphate => 6-Carboxy-5,6,7,8-tetrahydropterin. 7,8-Dihydroneopterin 3'-triphosphate + H2O <=> 6-Carboxy-5,6,7,8-tetrahydropterin + Acetaldehyde + Triphosphate (R09959, EC 4.1.2.50). Catalysed by 6-pyruvoyltetrahydropterin/6-carboxytetrahydropterin synthase: purple.
Dihydrofolate <=> Folate. Dihydrofolate + NAD+ <=> Folate + NADH + H+ (R02235, EC 1.5.1.3). Catalysed by dihydrofolate reductase: 115885357, 115885404.
Folate => Tetrahydrofolate. Tetrahydrofolate + 2 NAD+ <=> Folate + 2 NADH + 2 H+ (R00937, EC 1.5.1.3). Catalysed by dihydrofolate reductase: 115885357, 115885404.
Tetrahydrofolate <=> THF-L-glutamate. ATP + Tetrahydrofolate + L-Glutamate <=> ADP + Orthophosphate + THF-L-glutamate (R00942, EC 6.3.2.17). Catalysed by folylpolyglutamate synthase: Fpgs1.
Folate => Tetrahydrofolate. Tetrahydrofolate + 2 NADP+ <=> Folate + 2 NADPH + 2 H+ (R00940, EC 1.5.1.3). Catalysed by dihydrofolate reductase: 115885357, 115885404.
Dihydrofolate <=> Folate. Dihydrofolate + NADP+ <=> Folate + NADPH + H+ (R02236, EC 1.5.1.3). Catalysed by dihydrofolate reductase: 115885357, 115885404.
6-Pyruvoyltetrahydropterin => 6-Lactoyl-5,6,7,8-tetrahydropterin. 6-Lactoyl-5,6,7,8-tetrahydropterin + NADP+ <=> 6-Pyruvoyltetrahydropterin + NADPH + H+ (R04285, EC 1.1.1.21). Catalysed by aldehyde reductase: 115881877, 115886824, 115886829, 115886837, 115886860, 115886882.
6-Lactoyl-5,6,7,8-tetrahydropterin => Tetrahydrobiopterin. Tetrahydrobiopterin + NADP+ <=> 6-Lactoyl-5,6,7,8-tetrahydropterin + NADPH + H+ (R01813, EC 1.1.1.153). Catalysed by sepiapterin reductase: 115891624, 115891651, 115891673.
Tetrahydrobiopterin => 4a-Hydroxytetrahydrobiopterin. L-Phenylalanine + Tetrahydrobiopterin + Oxygen <=> L-Tyrosine + 4a-Hydroxytetrahydrobiopterin (R07211, EC 1.14.16.1). Catalysed by phenylalanine-4-hydroxylase: 115891108.
4a-Hydroxytetrahydrobiopterin => Dihydrobiopterin. 4a-Hydroxytetrahydrobiopterin <=> Dihydrobiopterin + H2O (R04734, EC 4.2.1.96). Catalysed by 4a-hydroxytetrahydrobiopterin dehydratase: 115878351.
Dihydrobiopterin <=> Tetrahydrobiopterin. Dihydrobiopterin + NADH + H+ <=> Tetrahydrobiopterin + NAD+ (R01793, EC 1.5.1.34). Catalysed by dihydropteridine reductase: 115876626, 115887807.
Tetrahydrobiopterin => 4a-Hydroxytetrahydrobiopterin. L-Tyrosine + Tetrahydrobiopterin + Oxygen <=> 3,4-Dihydroxy-L-phenylalanine + 4a-Hydroxytetrahydrobiopterin (R07212, EC 1.14.16.2). Catalysed by tyrosine 3-monooxygenase: ple (115889862).
Tetrahydrobiopterin => 4a-Hydroxytetrahydrobiopterin. L-Tryptophan + Tetrahydrobiopterin + Oxygen <=> 5-Hydroxy-L-tryptophan + 4a-Hydroxytetrahydrobiopterin (R07213, EC 1.14.16.4). Catalysed by tryptophan 5-monooxygenase: 115885880.
Dihydrobiopterin <=> Tetrahydrobiopterin. Dihydrobiopterin + NADPH + H+ <=> Tetrahydrobiopterin + NADP+ (R01794, EC 1.5.1.34). Catalysed by dihydropteridine reductase: 115876626, 115887807.
7,8-Dihydrobiopterin => Tetrahydrobiopterin. Tetrahydrobiopterin + NADP+ <=> 7,8-Dihydrobiopterin + NADPH + H+ (R11765, EC 1.5.1.3). Catalysed by dihydrofolate reductase: 115885357, 115885404.
Sepiapterin => 7,8-Dihydrobiopterin. 7,8-Dihydrobiopterin + NADP+ <=> Sepiapterin + NADPH + H+ (R02975, EC 1.1.1.153). Catalysed by sepiapterin reductase: 115891624, 115891651, 115891673.
6-Pyruvoyltetrahydropterin => 6-(1'-Hydroxy-2'-oxopropyl)-tetrahydropterin. 6-(1'-Hydroxy-2'-oxopropyl)-tetrahydropterin + NADP+ <=> 6-Pyruvoyltetrahydropterin + NADPH + H+ (R11763, EC 1.1.1.153). Catalysed by sepiapterin reductase: 115891624, 115891651, 115891673.
6-(1'-Hydroxy-2'-oxopropyl)-tetrahydropterin => Tetrahydrobiopterin. Tetrahydrobiopterin + NADP+ <=> 6-(1'-Hydroxy-2'-oxopropyl)-tetrahydropterin + NADPH + H+ (R11764, EC 1.1.1.21). Catalysed by aldehyde reductase: 115881877, 115886824, 115886829, 115886837, 115886860, 115886882.
Molybdoenzyme molybdenum cofactor => Thio-molybdenum cofactor. Molybdoenzyme molybdenum cofactor + L-Cysteine + Reduced acceptor + H+ <=> Thio-molybdenum cofactor + L-Alanine + H2O + Acceptor (R11583, EC 2.8.1.9). Catalysed by molybdenum cofactor sulfurtransferase: 115890590.
THF-polyglutamate <=> THF-polyglutamate. ATP + THF-polyglutamate(n) + L-Glutamate <=> ADP + Orthophosphate + THF-polyglutamate(n+1) (R04241, EC 6.3.2.17). Catalysed by folylpolyglutamate synthase: Fpgs1.
THF-polyglutamate => Tetrahydrofolate. THF-polyglutamate + (n-1) H2O <=> Tetrahydrofolate + (n-1) L-Glutamate (R04242, EC 3.4.19.9). Catalysed by gamma-glutamyl hydrolase: 115874295, 115890232.

[Modules complete in this genome]
Tetrahydrobiopterin biosynthesis, GTP => BH4 (M00842)
Molybdenum cofactor biosynthesis, GTP => molybdenum cofactor (M00880)
